Aromatic Acid Breakdown in Paraburkholderia kururiensis subsp thiooxydans NBRC 107107
Subsystem of EMBL GEMs Paraburkholderia kururiensis subsp thiooxydans NBRC 107107, a genome-scale metabolic model of Paraburkholderia kururiensis subsp thiooxydans NBRC 107107. It holds 3 reactions and 6 genes.
The model file names no subsystems; reactions are grouped by the subsystem or pathway that their identifiers have in BiGG, VMH, KEGG or MetaCyc, so a group may be only a fragment of its pathway.

reaction | equation | compartment | EC | gene rule | PMID
HPA permease | H+ [periplasm] + 3 Hydroxyphenylacetic acid [periplasm] => H+ [cytosol] + 3 Hydroxyphenylacetic acid [cytosol] | several | - | WP_042299404.1 or WP_042299514.1 or WP_042301477.1 | -
HPA monooxygenase | H+ + NADH + O2 + 3 Hydroxyphenylacetic acid => H2O + NAD+ + 3-4-Dihydroxyphenylacetate | cytosol | 1.14.14.9 | WP_042300785.1 and WP_042300947.1 | -
Phenylacetic acid transport via outer membrane porin | Phenylacetic acid [extracellular space] <=> Phenylacetic acid [periplasm] | several | - | WP_042303035.1 | -

Genes: WP_042299404.1, WP_042299514.1, WP_042301477.1, WP_042300785.1, WP_042300947.1, WP_042303035.1